# Enzyme classification > EC_5 isomerases

Organism: Oryza sativa Kitaake
Source: MapMan bin assignment (PLAZA 5.0)

Enzyme classification > EC_5 isomerases > EC_5.2 cis-trans-isomerase (6):
- OsKitaake01g114000
- OsKitaake06g248500
- OsKitaake08g104800
- OsKitaake07g139500
- OsKitaake11g190600
- OsKitaake06g248400

Enzyme classification > EC_5 isomerases > EC_5.3 intramolecular oxidoreductase (1):
- OsKitaake07g267100

Enzyme classification > EC_5 isomerases > EC_5.4 intramolecular transferase (6):
OsKitaake01g377700 OsKitaake03g165600 OsKitaake04g104700 OsKitaake04g189500 OsKitaake05g209900 OsKitaake12g060800

Identifier: 50.5
Parent bin: Enzyme classification
Child terms with annotated genes: Enzyme classification > EC_5 isomerases > EC_5.2 cis-trans-isomerase (6); Enzyme classification > EC_5 isomerases > EC_5.3 intramolecular oxidoreductase (1); Enzyme classification > EC_5 isomerases > EC_5.4 intramolecular transferase (6)
